Aromatic Compound degradation in Campylobacter insulaenigrae NCTC 12927
Subsystem of EMBL GEMs Campylobacter insulaenigrae NCTC 12927, a genome-scale metabolic model of Campylobacter insulaenigrae NCTC 12927. It holds 9 reactions.
The model file names no subsystems; reactions are grouped by the subsystem or pathway that their identifiers have in BiGG, VMH, KEGG or MetaCyc, so a group may be only a fragment of its pathway.

1. Benzylsuccinyl-CoA dehydrogenase
   FADH2 + E-Phenylitaconyl-CoA → FAD + Benzylsuccinyl-CoA  (cytosol)

2. Benzylsuccinate CoA-transferase, EC 2.8.3.15
   Succinyl-CoA + Benzylsuccinate ⇌ Succinate + Benzylsuccinyl-CoA  (cytosol)

3. Succinyl:benzoate CoA transferase
   4 H+ + Succinyl-CoA + Benzoate ⇌ Succinate + Benzoyl-CoA  (cytosol)

4. Benzoylsuccinyl-CoA thiolase
   CoA + 4 H+ + O-Succinylbenzoyl-CoA ⇌ Succinyl-CoA + Benzoyl-CoA  (cytosol)

5. Benzylsuccinate synthase, EC 4.1.99.11
   Fumarate + Toluene ⇌ Benzylsuccinate  (cytosol)

6. P-cresol transport vis diffusion (extra-organism to periplasm)
   P-Cresol [periplasm] ⇌ P-Cresol [extracellular space]

7. P-cresol methylhydroxylase (membrane bound, enzyme)
   H2O + P-Cresol + 2 Periplasmic cytochromes c type oxidized → 2 H+ + 4-Hydroxy-benzyl alcohol + 2 Periplasmic cytochromes c type - reduced  (periplasm)

8. Phenylitaconyl-CoA hydratase, EC 4.2.1.-
   H2O + E-Phenylitaconyl-CoA ⇌ (Hydroxymethylphenyl)succinyl-CoA  (cytosol)

9. 2-[hydroxy(phenyl)methyl]-succinyl-CoA dehydrogenase
   NAD+ + (Hydroxymethylphenyl)succinyl-CoA ⇌ H+ + NADH + O-Succinylbenzoyl-CoA  (cytosol)